Cell wall organisation > lignin > monolignol conjugation and polymerization
Davidia involucrata, MapMan bin assignment (PLAZA 5.0)

Identifier: 21.6.2
Parent bin: Cell wall organisation > lignin
Child terms with annotated genes: Cell wall organisation > lignin > monolignol conjugation and polymerization > lignin laccase (18); Cell wall organisation > lignin > monolignol conjugation and polymerization > lignin peroxidase (3)

Cell wall organisation > lignin > monolignol conjugation and polymerization > lignin laccase (18):
Dinv20952, Dinv34266, Dinv14467, Dinv37158, Dinv19872, Dinv34425, Dinv37155, Dinv14532, Dinv42978, Dinv37154, Dinv37079, Dinv19876, Dinv35580, Dinv20991, Dinv17032, Dinv28610, Dinv43121, Dinv35581

Cell wall organisation > lignin > monolignol conjugation and polymerization > lignin peroxidase (3):
Dinv10223 Dinv40031 Dinv31788
